S-adenosylmethioninamine biosynthesis in Drosophila erecta

Class: Amine and polyamine biosynthesis. Proteins placed by automatic annotation (unreviewed entries).

Sub-pathway: S-adenosylmethioninamine from S-adenosyl-L-methionine
Step 1 of 1: adenosylmethionine decarboxylase (EC 4.1.1.50). Genes: Dere\GG10109 (Dere_GG10109, B3N9L8)
  S-adenosyl-L-methionine + H(+) = S-adenosyl 3-(methylsulfanyl)propylamine + CO2 [RHEA:15981]
